One subsystem of phaeogem Chrysoparadoxa australica, a genome-scale metabolic model of Chrysoparadoxa australica: 5 reactions and 20 genes.

- chorismate + L-glutamine => H+ + anthranilate + L-glutamate + pyruvate in the cytosol. Chorismate pyruvate-lyase (amino-accepting), encoded by (C_australica_Contig_508_5_1 and C_australica_Contig_7019_1_1) or (C_australica_Contig_217_1_1 and C_australica_Contig_10616_1_1 and C_australica_Contig_6975_1_1 and C_australica_Contig_6517_1_1) or (C_australica_Contig_107_13_1) or (C_australica_Contig_4766_1_1) or (C_australica_Contig_7019_1_1) or (C_australica_Contig_13923_1_1) or (C_australica_Contig_7019_2_1) or (C_australica_Contig_9374_1_1).
- diphosphate + N-(5-phosphoribosyl)-anthranilate <=> anthranilate + 5-phospho-α-D-ribose 1-diphosphate in the cytosol. N-(5-Phospho-D-ribosyl)anthranilate:pyrophosphate, encoded by (C_australica_Contig_15125_1_1 and C_australica_Contig_592_2_2 and C_australica_Contig_7019_2_1 and C_australica_Contig_9374_1_1) or (C_australica_Contig_592_2_2).
- N-(5-phosphoribosyl)-anthranilate => 1-(2-carboxyphenylamino)-1-deoxy-D-ribulose 5-phosphate in the cytosol. N-(5-Phospho-beta-D-ribosyl)anthranilate ketol-isomerase, encoded by (C_australica_Contig_508_5_1 and C_australica_Contig_7019_1_1) or (C_australica_Contig_8565_1_1) or (C_australica_Contig_7019_1_1) or (C_australica_Contig_1232_2_2).
- H+ + 1-(2-carboxyphenylamino)-1-deoxy-D-ribulose 5-phosphate => (1S,2R)-1-C-(indol-3-yl)glycerol 3-phosphate + CO2 + H2O in the cytosol. 1-(2-Carboxyphenylamino)-1-deoxy-D-ribulose-5-phosphate, encoded by (C_australica_Contig_1232_2_2) or (C_australica_Contig_224_14_2) or (C_australica_Contig_7019_1_1) or (C_australica_Contig_508_5_1 and C_australica_Contig_7019_1_1) or (C_australica_Contig_113_4_1).
- (1S,2R)-1-C-(indol-3-yl)glycerol 3-phosphate <=> indole + D-glyceraldehyde 3-phosphate in the cytosol. indole-3-glycerol-phosphate lyase, encoded by (C_australica_Contig_508_5_1 and C_australica_Contig_7019_1_1) or (C_australica_Contig_192_6_7) or (C_australica_Contig_16788_1_1 and C_australica_Contig_192_6_7 and C_australica_Contig_4215_1_1) or (C_australica_Contig_16788_1_1 and C_australica_Contig_4215_1_1).

Genes: C_australica_Contig_508_5_1, C_australica_Contig_7019_1_1, C_australica_Contig_217_1_1, C_australica_Contig_10616_1_1, C_australica_Contig_6975_1_1, C_australica_Contig_6517_1_1, C_australica_Contig_107_13_1, C_australica_Contig_4766_1_1, C_australica_Contig_13923_1_1, C_australica_Contig_7019_2_1, C_australica_Contig_9374_1_1, C_australica_Contig_1232_2_2, C_australica_Contig_224_14_2, C_australica_Contig_113_4_1, C_australica_Contig_8565_1_1, C_australica_Contig_15125_1_1, C_australica_Contig_592_2_2, C_australica_Contig_192_6_7, C_australica_Contig_16788_1_1, C_australica_Contig_4215_1_1

Subsystem: L-tryptophan biosynthesis